Organism: Digitaria exilis
Source: MapMan bin assignment (PLAZA 5.0)

Genes assigned to this bin (2):
- Dexi5B01G0037760
- Dexi5A01G0037910

MapMan bin: RNA biosynthesis > transcriptional regulation > Homeobox  transcription factor superfamily > transcription factor (LD)
Identifier: 15.5.3.9
Parent bin: RNA biosynthesis > transcriptional regulation > Homeobox  transcription factor superfamily
